GDP-L-fucose biosynthesis via de novo pathway in Nitrospina gracilis 3/211

Class: Nucleotide-sugar biosynthesis. Proteins placed by automatic annotation (unreviewed entries).

Sub-pathway: GDP-L-fucose from GDP-alpha-D-mannose
Step 2 of 2: GDP-L-fucose synthase (EC 1.1.1.271). Genes: fcl (NITGR_170047, M1YVX7)
  GDP-beta-L-fucose + NADP(+) = GDP-4-dehydro-alpha-D-rhamnose + NADPH + H(+) [RHEA:18885]
